A KEGG organism pathway
Organism: Schlesneria sphaerica (Prokaryotes > Bacteria > Planctomycetota > Schlesneria)
Projected from a reference pathway through KEGG orthologs, so not all of it need apply to this organism.
Only part of this genome's gene assignments is listed here.

[Reactions]
Pyruvate => (S)-2-Acetolactate. (S)-2-Acetolactate + CO2 <=> 2 Pyruvate (R00226, EC 2.2.1.6). Catalysed by acetolactate synthase I/III small subunit: ilvN (ACGY09_01555).
(S)-2-Acetolactate => (R)-Acetoin. (S)-2-Acetolactate <=> (R)-Acetoin + CO2 (R02948, EC 4.1.1.5). Catalysed by acetolactate decarboxylase: budA (ACGY09_25000).

The pathway described above: Butanoate metabolism - Schlesneria sphaerica
KEGG pathway sspe00650
Class: Metabolism > Carbohydrate metabolism
